Sulfur metabolism in Erwinia rhapontici BIGb0435
Subsystem of AGORA2 Erwinia rhapontici BIGb0435, a genome-scale metabolic model of Erwinia rhapontici BIGb0435, version 2.01. It holds 7 reactions and 12 genes.

1. Sulfate adenyltransferase, EC 2.7.7.4
   ATP + GTP + Water + sulfate => 5-adenylyl sulfate(2-) + GDP + hydrogenphosphate + Diphosphate  (cytosol)
   Genes: Erwinia_rhapontici_BIGb0435__.RAST.CDS.3889 and Erwinia_rhapontici_BIGb0435__.RAST.CDS.3888

2. sulfite reductase (NADPH2), EC 1.8.2.2
   3 Water + Hydrogen sulfide + 3 Nicotinamide adenine dinucleotide phosphate <=> 5 proton + 3 Nicotinamide adenine dinucleotide phosphate - reduced + Sulfite  (cytosol)
   Genes: Erwinia_rhapontici_BIGb0435__.RAST.CDS.3896 and (Erwinia_rhapontici_BIGb0435__.RAST.CDS.2681 or Erwinia_rhapontici_BIGb0435__.RAST.CDS.3897)

3. Thiosulfate Sulfurtransferase, EC 2.8.1.1
   hydrogen cyanide + thiosulfate(2-) <=> proton + Sulfite + thiocyanate  (cytosol)
   Genes: Erwinia_rhapontici_BIGb0435__.RAST.CDS.4541

4. Taurine dioxygenase, EC 1.14.11.17
   2-Oxoglutarate + O2 + Taurine => Aminoacetaldehyde + Carbon dioxide + proton + Sulfite + Succinate  (cytosol)
   Genes: Erwinia_rhapontici_BIGb0435__.RAST.CDS.4595

5. FMN-dependent monooxygenase taurine
   Reduced FMN + O2 + Taurine => Aminoacetaldehyde + FMN + Water + proton + Sulfite  (cytosol)
   Genes: Erwinia_rhapontici_BIGb0435__.RAST.CDS.1186 or Erwinia_rhapontici_BIGb0435__.RAST.CDS.108 or Erwinia_rhapontici_BIGb0435__.RAST.CDS.1238

6. AMP,sulfite:thioredoxin-disulfide oxidoreductase(adenosine-5-phosphosulfate-forming), EC 1.8.4.10
   Water + Phosphoadenosine phosphosulfate + Reduced thioredoxin => AMP + 2 proton + hydrogenphosphate + Sulfite + Oxidized thioredoxin  (cytosol)
   Genes: unknown gene and Erwinia_rhapontici_BIGb0435__.RAST.CDS.3895

7. Thioredoxin reductase (EC 1.8.1.9)
   proton + Nicotinamide adenine dinucleotide phosphate - reduced + Oxidized thioredoxin <=> Nicotinamide adenine dinucleotide phosphate + Reduced thioredoxin  (cytosol)
   Genes: Erwinia_rhapontici_BIGb0435__.RAST.CDS.146

Genes: Erwinia_rhapontici_BIGb0435__.RAST.CDS.3895, Erwinia_rhapontici_BIGb0435__.RAST.CDS.3889, Erwinia_rhapontici_BIGb0435__.RAST.CDS.3888, Erwinia_rhapontici_BIGb0435__.RAST.CDS.3896, Erwinia_rhapontici_BIGb0435__.RAST.CDS.2681, Erwinia_rhapontici_BIGb0435__.RAST.CDS.3897, Erwinia_rhapontici_BIGb0435__.RAST.CDS.4595, Erwinia_rhapontici_BIGb0435__.RAST.CDS.1186, Erwinia_rhapontici_BIGb0435__.RAST.CDS.108, Erwinia_rhapontici_BIGb0435__.RAST.CDS.1238, Erwinia_rhapontici_BIGb0435__.RAST.CDS.4541, Erwinia_rhapontici_BIGb0435__.RAST.CDS.146